# Glutathione metabolism - Lacticaseibacillus styriensis
KEGG pathway lsb00480
Organism: Lacticaseibacillus styriensis (Prokaryotes > Bacteria > Bacilli > Lacticaseibacillus)
Genes are placed on KEGG's reference pathway by orthology. The organism may not use every step.
Only part of this genome's gene assignments is listed here.
Class: Metabolism > Metabolism of other amino acids

## Reactions
L-Glutamate => gamma-L-Glutamyl-L-cysteine. ATP + L-Glutamate + L-Cysteine <=> ADP + Orthophosphate + gamma-L-Glutamyl-L-cysteine (R00894, EC 6.3.2.2). Catalysed by glutamate---cysteine ligase: LACSTY_001192.
Glutathione => Glutathione disulfide. Hydrogen peroxide + 2 Glutathione <=> Glutathione disulfide + 2 H2O (R00274, EC 1.11.1.9). Catalysed by glutathione peroxidase: LACSTY_000848.
NADP+ => NADPH. 6-Phospho-D-gluconate + NADP+ <=> D-Ribulose 5-phosphate + CO2 + NADPH + H+ (R01528, EC 1.1.1.44). Catalysed by 6-phosphogluconate dehydrogenase: gnd (LACSTY_000235), gndA (LACSTY_001637).
NADP+ => NADPH. beta-D-Glucose 6-phosphate + NADP+ <=> D-Glucono-1,5-lactone 6-phosphate + NADPH + H+ (R02736, EC 1.1.1.363, 1.1.1.49). Catalysed by glucose-6-phosphate 1-dehydrogenase: zwf (LACSTY_000668).
